# Nitrogen metabolism - Neurospora tetrasperma
KEGG pathway nte00910
Organism: Neurospora tetrasperma (Eukaryotes > Fungi > Ascomycetes > Sordariomycetes)
Projected from a reference pathway through KEGG orthologs, so not all of it need apply to this organism.
Class: Metabolism > Energy metabolism

[Assimilatory nitrate reduction, nitrate => ammonia (module M00531, complete in this genome)]
(1) Nitrate => Nitrite. Nitrite + NAD+ + H2O <=> Nitrate + NADH + H+ (R00794, EC 1.7.1.1, 1.7.1.2). Catalysed by nitrate reductase (NAD(P)H): NEUTE1DRAFT_80350 (NEUTE1DRAFT80350). Alternatively: Nitrite + NADP+ + H2O <=> Nitrate + NADPH + H+ (R00796, EC 1.7.1.2, 1.7.1.3). Catalysed by nitrate reductase (NAD(P)H): NEUTE1DRAFT_80350.
(2) Nitrite => Ammonia. Ammonia + 3 NAD+ + 2 H2O <=> Nitrite + 3 NADH + 3 H+ (R00787, EC 1.7.1.4). Catalysed by nitrite reductase (NAD(P)H): NEUTE1DRAFT_87025 (NEUTE1DRAFT87025). Alternatively: Ammonia + 3 NADP+ + 2 H2O <=> Nitrite + 3 NADPH + 3 H+ (R00789, EC 1.7.1.4). Catalysed by nitrite reductase (NAD(P)H): NEUTE1DRAFT_87025.

[Further reactions]
* Ammonia => L-Glutamine. ATP + L-Glutamate + Ammonia <=> ADP + Orthophosphate + L-Glutamine (R00253, EC 6.3.1.2). Catalysed by glutamine synthetase: NEUTE1DRAFT_115773 (NEUTE1DRAFT115773), NEUTE1DRAFT_116219 (NEUTE1DRAFT116219), NEUTE1DRAFT_150573 (NEUTE1DRAFT150573).
* L-Glutamate <=> Ammonia. L-Glutamate + NAD+ + H2O <=> 2-Oxoglutarate + Ammonia + NADH + H+ (R00243, EC 1.4.1.2). Catalysed by glutamate dehydrogenase: NEUTE1DRAFT_63763 (NEUTE1DRAFT63763).
* L-Glutamate <=> Ammonia. L-Glutamate + NADP+ + H2O <=> 2-Oxoglutarate + Ammonia + NADPH + H+ (R00248, EC 1.4.1.4). Catalysed by glutamate dehydrogenase (NADP+): NEUTE1DRAFT_127665 (NEUTE1DRAFT127665).
* L-Glutamine => L-Glutamate. 2 L-Glutamate + NAD+ <=> L-Glutamine + 2-Oxoglutarate + NADH + H+ (R00093, EC 1.4.1.14). Catalysed by glutamate synthase (NADH): NEUTE1DRAFT_65142 (NEUTE1DRAFT65142).
* CO2 => HCO3-. HCO3- + H+ <=> CO2 + H2O (R10092, EC 4.2.1.1). Catalysed by carbonic anhydrase: NEUTE1DRAFT_107537 (NEUTE1DRAFT107537), NEUTE1DRAFT_124148 (NEUTE1DRAFT124148), NEUTE1DRAFT_87150 (NEUTE1DRAFT87150).
* HCO3- + Cyanate => Carbamate. Cyanate + H+ + HCO3- <=> CO2 + Carbamate (R03546, EC 4.2.1.104). Catalysed by cyanate lyase: NEUTE1DRAFT_115888 (NEUTE1DRAFT115888).
* Nitric oxide => Nitrous oxide. 2 Nitric oxide + NADH + H+ <=> Nitrous oxide + NAD+ + H2O (R02492, EC 1.7.1.14). Catalysed by fungal nitric oxide reductase: NEUTE1DRAFT_117740 (NEUTE1DRAFT117740).
* Nitric oxide => Nitrous oxide. 2 Nitric oxide + NADPH + H+ <=> Nitrous oxide + NADP+ + H2O (R09446, EC 1.7.1.14). Catalysed by fungal nitric oxide reductase: NEUTE1DRAFT_117740.
* Nitric oxide => Nitrous oxide. Nitric oxide + Azide <=> Nitrous oxide + Nitrogen (R09808, EC 1.7.1.14). Catalysed by fungal nitric oxide reductase: NEUTE1DRAFT_117740.
* Nitric oxide => Nitrous oxide. Nitric oxide + Ammonia <=> Nitrous oxide + H2O (R09809, EC 1.7.1.14). Catalysed by fungal nitric oxide reductase: NEUTE1DRAFT_117740.
* 2-Nitropropane => Nitrite. Ethylnitronate + Oxygen + Reduced FMN <=> Acetaldehyde + Nitrite + FMN + H2O (R00025, EC 1.13.12.16). Catalysed by nitronate monooxygenase: NEUTE1DRAFT_118227 (NEUTE1DRAFT118227).
* Formamide => Ammonia + Formate. Formamide + H2O <=> Formate + Ammonia (R00524, EC 3.5.1.49). Catalysed by formamidase: NEUTE1DRAFT_67388 (NEUTE1DRAFT67388).
* Nitrile => Ammonia. Nitrile + 2 H2O <=> Carboxylate + Ammonia (R00540, EC 3.5.5.1). Catalysed by nitrilase: NEUTE1DRAFT_117501 (NEUTE1DRAFT117501), NEUTE1DRAFT_82398 (NEUTE1DRAFT82398).

[Other genes on the map]
* NEUTE1DRAFT_74860 (NEUTE1DRAFT74860): hypothetical protein [K02575]

[Modules complete in this genome]
* Assimilatory nitrate reduction, nitrate => ammonia (M00531)
